Organism: Gomphillus americanus. Proteins placed by automatic annotation (unreviewed entries).

Sub-pathway: L-valine from pyruvate
Step 1 of 4: acetolactate synthase (EC 2.2.1.6). Genes: ILV2_1 (GOMPHAMPRED_002363, A0A8H3FAE8)
  2 pyruvate + H(+) = (2S)-2-acetolactate + CO2 [RHEA:25249]
Step 2 of 4: ketol-acid reductoisomerase (NADP(+)) (EC 1.1.1.86); ketol-acid reductoisomerase [NAD(P)(+)] (EC 1.1.1.383). Genes: ILV2_2 (GOMPHAMPRED_004464, A0A8H3FN48)
  (2R)-2,3-dihydroxy-3-methylbutanoate + NADP(+) = (2S)-2-acetolactate + NADPH + H(+) [RHEA:22068]
  (2R,3R)-2,3-dihydroxy-3-methylpentanoate + NADP(+) = (S)-2-ethyl-2-hydroxy-3-oxobutanoate + NADPH + H(+) [RHEA:13493]
Step 3 of 4: dihydroxy-acid dehydratase (EC 4.2.1.9). Genes: GOMPHAMPRED_007178 (A0A8H3IA59)
  (2R)-2,3-dihydroxy-3-methylbutanoate = 3-methyl-2-oxobutanoate + H2O [RHEA:24809]
  (2R,3R)-2,3-dihydroxy-3-methylpentanoate = (S)-3-methyl-2-oxopentanoate + H2O [RHEA:27694]
Step 3 of 4: dihydroxy-acid dehydratase (EC 4.2.1.9). Genes: GOMPHAMPRED_000409 (A0A8H3EIH2)
  (2R,3R)-2,3-dihydroxy-3-methylpentanoate = (S)-3-methyl-2-oxopentanoate + H2O [RHEA:27694]
  (2R)-2,3-dihydroxy-3-methylbutanoate = 3-methyl-2-oxobutanoate + H2O [RHEA:24809]

Not placed at a step:
Other members. Genes: GOMPHAMPRED_004273 (A0A8H3IUD9)

Pathway: L-valine biosynthesis (amino-acid biosynthesis) in Gomphillus americanus.
